L-histidine biosynthesis in Sphingobium wenxiniae LL03

Class: Amino-acid biosynthesis. Proteins placed by automatic annotation (unreviewed entries).

Sub-pathway: L-histidine from 5-phospho-alpha-D-ribose 1-diphosphate
Step 1 of 9: ATP phosphoribosyltransferase (EC 2.4.2.17). Genes: hisG (L485_07785, T0HXZ6)
  1-(5-phospho-beta-D-ribosyl)-ATP + diphosphate = 5-phospho-alpha-D-ribose 1-diphosphate + ATP [RHEA:18473]
Step 2 of 9: phosphoribosyl-ATP diphosphatase (EC 3.6.1.31). Genes: hisE (L485_10815, T0GMW8)
  1-(5-phospho-beta-D-ribosyl)-ATP + H2O = 1-(5-phospho-beta-D-ribosyl)-5'-AMP + diphosphate + H(+) [RHEA:22828]
Step 4 of 9: 1-(5-phosphoribosyl)-5-[(5-phosphoribosylamino)methylideneamino]imidazole-4-carboxamide isomerase (EC 5.3.1.16). Genes: hisA (L485_10800, T0HPY9)
  1-(5-phospho-beta-D-ribosyl)-5-[(5-phospho-beta-D-ribosylamino)methylideneamino]imidazole-4-carboxamide = 5-[(5-phospho-1-deoxy-D-ribulos-1-ylimino)methylamino]-1-(5-phospho-beta-D-ribosyl)imidazole-4-carboxamide [RHEA:15469]
Step 5 of 9: imidazole glycerol-phosphate synthase (EC 4.3.2.10). Genes: hisF (L485_10805, T0GC92)
  5-[(5-phospho-1-deoxy-D-ribulos-1-ylimino)methylamino]-1-(5-phospho-beta-D-ribosyl)imidazole-4-carboxamide + L-glutamine = D-erythro-1-(imidazol-4-yl)glycerol 3-phosphate + 5-amino-1-(5-phospho-beta-D-ribosyl)imidazole-4-carboxamide + L-glutamate + H(+) [RHEA:24793]
Step 5 of 9: imidazole glycerol-phosphate synthase (EC 4.3.2.10); glutaminase (EC 3.5.1.2). Genes: hisH (L485_10795, T0HV50)
  5-[(5-phospho-1-deoxy-D-ribulos-1-ylimino)methylamino]-1-(5-phospho-beta-D-ribosyl)imidazole-4-carboxamide + L-glutamine = D-erythro-1-(imidazol-4-yl)glycerol 3-phosphate + 5-amino-1-(5-phospho-beta-D-ribosyl)imidazole-4-carboxamide + L-glutamate + H(+) [RHEA:24793]
  L-glutamine + H2O = L-glutamate + NH4(+) [RHEA:15889]
Step 6 of 9: imidazoleglycerol-phosphate dehydratase (EC 4.2.1.19). Genes: hisB (L485_10790, T0GMW7)
  D-erythro-1-(imidazol-4-yl)glycerol 3-phosphate = 3-(imidazol-4-yl)-2-oxopropyl phosphate + H2O [RHEA:11040]
Step 7 of 9: histidinol-phosphate transaminase (EC 2.6.1.9). Genes: hisC (L485_13730, T0HM04)
  L-histidinol phosphate + 2-oxoglutarate = 3-(imidazol-4-yl)-2-oxopropyl phosphate + L-glutamate [RHEA:23744]
Step 9 of 9: histidinol dehydrogenase (EC 1.1.1.23). Genes: hisD (L485_07790, T0HSY1)
  L-histidinol + 2 NAD(+) + H2O = L-histidine + 2 NADH + 3 H(+) [RHEA:20641]
